# Non-homologous end-joining - Pseudomonas moorei
KEGG pathway pmor03450
Organism: Pseudomonas moorei (Prokaryotes > Bacteria > other Gammaproteobacteria > Pseudomonas)
Projected from a reference pathway through KEGG orthologs, so not all of it need apply to this organism.
Class: Genetic Information Processing > Replication and repair

## Genes
- PMm318_A44550: Ku protein [K10979]
- ligD (PMm318_A33770): (GenBank) DNA ligase [K01971; EC 6.5.1.1]
